D-glucarate degradation in Achromobacter kerstersii

Class: Carbohydrate acid metabolism. Proteins placed by automatic annotation (unreviewed entries).

Sub-pathway: 2,5-dioxopentanoate from D-glucarate
Step 2 of 2: 5-dehydro-4-deoxyglucarate dehydratase (EC 4.2.1.41). Genes: LMG3441_00524 (A0A6S6Z3D0), LMG3441_00521 (A0A6S6Z4K3)
  5-dehydro-4-deoxy-D-glucarate + H(+) = 2,5-dioxopentanoate + CO2 + H2O [RHEA:24608]
